Organism: Mycobacterium tuberculosis CDC1551. Proteins placed by automatic annotation (unreviewed entries).

Sub-pathway: 2-hydroxy-3-oxobutyl phosphate from D-ribulose 5-phosphate
Step 1 of 1: 3,4-dihydroxy-2-butanone-4-phosphate synthase (EC 4.1.99.12). Genes: MT1990 (Q7D7R0)
  D-ribulose 5-phosphate = (2S)-2-hydroxy-3-oxobutyl phosphate + formate + H(+) [RHEA:18457]

Pathway: riboflavin biosynthesis (cofactor biosynthesis) in Mycobacterium tuberculosis CDC1551.
